L-proline biosynthesis in Ideonella livida

Class: Amino-acid biosynthesis. Proteins placed by automatic annotation (unreviewed entries).

Sub-pathway: L-glutamate 5-semialdehyde from L-glutamate
Step 1 of 2: glutamate 5-kinase (EC 2.7.2.11). Genes: proB (G3A44_21140, A0A7C9TLQ8)
  L-glutamate + ATP = L-glutamyl 5-phosphate + ADP [RHEA:14877]
Step 2 of 2: glutamate-5-semialdehyde dehydrogenase (EC 1.2.1.41). Genes: proA (G3A44_06895, A0A7C9TI07)
  L-glutamate 5-semialdehyde + phosphate + NADP(+) = L-glutamyl 5-phosphate + NADPH + H(+) [RHEA:19541]

Sub-pathway: L-proline from L-glutamate 5-semialdehyde
Step 1 of 1: pyrroline-5-carboxylate reductase (EC 1.5.1.2). Genes: proC (G3A44_20115, A0A7C9TLP9)
  L-proline + NAD(+) = (S)-1-pyrroline-5-carboxylate + NADH + 2 H(+) [RHEA:14105]
  L-proline + NADP(+) = (S)-1-pyrroline-5-carboxylate + NADPH + 2 H(+) [RHEA:14109]
